# Folate biosynthesis - Stenotrophomonas maltophilia K279a
KEGG pathway sml00790
Organism: Stenotrophomonas maltophilia K279a (Prokaryotes > Bacteria > other Gammaproteobacteria > Stenotrophomonas)
Genes are placed on KEGG's reference pathway by orthology. The organism may not use every step.
Class: Metabolism > Metabolism of cofactors and vitamins

Tetrahydrofolate biosynthesis, GTP => THF (module M00126, complete in this genome)
(1) GTP => Formamidopyrimidine nucleoside triphosphate. GTP + H2O <=> Formamidopyrimidine nucleoside triphosphate (R00428, EC 3.5.4.16). Catalysed by GTP cyclohydrolase IA: folE (Smlt4659).
(2) Formamidopyrimidine nucleoside triphosphate => 2,5-Diaminopyrimidine nucleoside triphosphate. Formamidopyrimidine nucleoside triphosphate + H2O <=> 2,5-Diaminopyrimidine nucleoside triphosphate + Formate (R05046, EC 3.5.4.16). Catalysed by GTP cyclohydrolase IA: folE.
(3) 2,5-Diaminopyrimidine nucleoside triphosphate <=> 2,5-Diamino-6-(5'-triphosphoryl-3',4'-trihydroxy-2'-oxopentyl)-amino-4-oxopyrimidine (R05048, EC 3.5.4.16). Catalysed by GTP cyclohydrolase IA: folE.
(4) 2,5-Diamino-6-(5'-triphosphoryl-3',4'-trihydroxy-2'-oxopentyl)-amino-4-oxopyrimidine => 7,8-Dihydroneopterin 3'-triphosphate. 7,8-Dihydroneopterin 3'-triphosphate + H2O <=> 2,5-Diamino-6-(5'-triphosphoryl-3',4'-trihydroxy-2'-oxopentyl)-amino-4-oxopyrimidine (R04639, EC 3.5.4.16). Catalysed by GTP cyclohydrolase IA: folE.
(5) 7,8-Dihydroneopterin 3'-triphosphate => Dihydroneopterin phosphate. Reaction R04638. No gene is listed for this step.
(6) Dihydroneopterin phosphate => 7,8-Dihydroneopterin. Reaction R04621. No gene is listed for this step.
* Alternative to steps 5-6: 7,8-Dihydroneopterin 3'-triphosphate => 7,8-Dihydroneopterin. 7,8-Dihydroneopterin 3'-triphosphate + 3 H2O <=> 7,8-Dihydroneopterin + 3 Orthophosphate (R04620, EC 3.1.3.1). Catalysed by alkaline phosphatase: phoA (Smlt4232), Smlt3463; alkaline phosphatase D: Smlt1754, phoD (Smlt3202).
(7) 7,8-Dihydroneopterin => 6-(Hydroxymethyl)-7,8-dihydropterin. 7,8-Dihydroneopterin <=> Glycolaldehyde + 6-(Hydroxymethyl)-7,8-dihydropterin (R03504, EC 4.1.2.25). Catalysed by 7,8-dihydroneopterin aldolase/epimerase/oxygenase: folB (Smlt0447).
(8) 6-(Hydroxymethyl)-7,8-dihydropterin => 6-Hydroxymethyl-7,8-dihydropterin diphosphate. ATP + 6-(Hydroxymethyl)-7,8-dihydropterin <=> AMP + 6-Hydroxymethyl-7,8-dihydropterin diphosphate (R03503, EC 2.7.6.3). Catalysed by 2-amino-4-hydroxy-6-hydroxymethyldihydropteridine diphosphokinase: Smlt4031, Smlt1778.
(9) From the product of step 7: 6-(Hydroxymethyl)-7,8-dihydropterin => Dihydropteroate. 6-(Hydroxymethyl)-7,8-dihydropterin + 4-Aminobenzoate <=> Dihydropteroate + H2O (R03066, EC 2.5.1.15). Catalysed by dihydropteroate synthase: folP (Smlt1734).
(10) From the product of step 8: 6-Hydroxymethyl-7,8-dihydropterin diphosphate => Dihydropteroate. 6-Hydroxymethyl-7,8-dihydropterin diphosphate + 4-Aminobenzoate <=> Diphosphate + Dihydropteroate (R03067, EC 2.5.1.15). Catalysed by dihydropteroate synthase: folP.
(11) Dihydropteroate => Dihydrofolate. ATP + Dihydropteroate + L-Glutamate <=> ADP + Orthophosphate + Dihydrofolate (R02237, EC 6.3.2.12, 6.3.2.17). Catalysed by dihydrofolate synthase / folylpolyglutamate synthase: folC (Smlt0964).
(12) Dihydrofolate <=> Tetrahydrofolate. Tetrahydrofolate + NAD+ <=> Dihydrofolate + NADH + H+ (R00936, EC 1.5.1.3). Catalysed by dihydrofolate reductase: folA (Smlt0814). Alternatively: Tetrahydrofolate + NADP+ <=> Dihydrofolate + NADPH + H+ (R00939, EC 1.5.1.3). Catalysed by dihydrofolate reductase: folA.

PreQ1 biosynthesis, GTP => 7-Aminomethyl-7-deazaguanine (module M00988, complete in this genome)
(1) GTP => Formamidopyrimidine nucleoside triphosphate. Reaction R00428 (folE), as in step 1 of module M00126.
(2) Formamidopyrimidine nucleoside triphosphate => 2,5-Diaminopyrimidine nucleoside triphosphate. Reaction R05046 (folE), as in step 2 of module M00126.
(3) 2,5-Diaminopyrimidine nucleoside triphosphate => 2,5-Diamino-6-(5'-triphosphoryl-3',4'-trihydroxy-2'-oxopentyl)-amino-4-oxopyrimidine. Reaction R05048 (folE), as in step 3 of module M00126.
(4) 2,5-Diamino-6-(5'-triphosphoryl-3',4'-trihydroxy-2'-oxopentyl)-amino-4-oxopyrimidine => 7,8-Dihydroneopterin 3'-triphosphate. Reaction R04639 (folE), as in step 4 of module M00126.
(5) 7,8-Dihydroneopterin 3'-triphosphate => 6-Carboxy-5,6,7,8-tetrahydropterin. 7,8-Dihydroneopterin 3'-triphosphate + H2O <=> 6-Carboxy-5,6,7,8-tetrahydropterin + Acetaldehyde + Triphosphate (R09959, EC 4.1.2.50). Catalysed by 6-pyruvoyltetrahydropterin/6-carboxytetrahydropterin synthase: Smlt0601.
(6) 6-Carboxy-5,6,7,8-tetrahydropterin => 7-Carboxy-7-carbaguanine. 6-Carboxy-5,6,7,8-tetrahydropterin <=> 7-Carboxy-7-carbaguanine + Ammonia (R10002, EC 4.3.99.3). Catalysed by 7-carboxy-7-deazaguanine synthase: Smlt3701.
(7) 7-Carboxy-7-carbaguanine => 7-Cyano-7-carbaguanine. 2 ATP + Ammonia + 7-Carboxy-7-carbaguanine <=> 2 AMP + 2 Diphosphate + 7-Cyano-7-carbaguanine (R09978, EC 6.3.4.20). Catalysed by 7-cyano-7-deazaguanine synthase: Smlt3700.
(8) 7-Cyano-7-carbaguanine => 7-Aminomethyl-7-carbaguanine. 7-Aminomethyl-7-carbaguanine + 2 NADP+ <=> 7-Cyano-7-carbaguanine + 2 NADPH + 2 H+ (R07605, EC 1.7.1.13). Catalysed by 7-cyano-7-deazaguanine reductase: Smlt4277.

Molybdenum cofactor biosynthesis, GTP => molybdenum cofactor (module M00880, partly present)
(1) GTP => (8S)-3',8-Cyclo-7,8-dihydroguanosine 5'-triphosphate. GTP + S-Adenosyl-L-methionine + Reduced acceptor <=> (8S)-3',8-Cyclo-7,8-dihydroguanosine 5'-triphosphate + 5'-Deoxyadenosine + L-Methionine + Acceptor (R09394, EC 4.1.99.22). Catalysed by GTP 3',8-cyclase: moaA (Smlt2782).
(2) (8S)-3',8-Cyclo-7,8-dihydroguanosine 5'-triphosphate => Precursor Z. (8S)-3',8-Cyclo-7,8-dihydroguanosine 5'-triphosphate + H2O <=> Precursor Z + Diphosphate (R11372, EC 4.6.1.17). Catalysed by cyclic pyranopterin monophosphate synthase: Smlt2781.
(3) Precursor Z => Molybdopterin. Precursor Z + 2 Thiocarboxy-[sulfur-carrier protein] <=> Molybdopterin + 2 Sulfur-carrier protein (R09395, EC 2.8.1.12). Catalysed by molybdopterin synthase catalytic subunit: moaE (Smlt2778).
(4) Molybdopterin => Adenylated molybdopterin. Reaction R09726. No gene is listed for this step.
(5) Adenylated molybdopterin => Molybdoenzyme molybdenum cofactor. Adenylated molybdopterin + Molybdate <=> Molybdoenzyme molybdenum cofactor + AMP + H2O (R09735, EC 2.10.1.1). Catalysed by molybdopterin molybdotransferase: moeA (Smlt2780).

Further reactions
* GTP => 2,5-Diamino-6-(5-phospho-D-ribosylamino)pyrimidin-4(3H)-one. GTP + 4 H2O <=> Formate + 2,5-Diamino-6-(5-phospho-D-ribosylamino)pyrimidin-4(3H)-one + 2 Orthophosphate (R00425, EC 3.5.4.25). Catalysed by GTP cyclohydrolase II: Smlt4168; 3,4-dihydroxy 2-butanone 4-phosphate synthase / GTP cyclohydrolase II: ribB (Smlt0728).
* 7,8-Dihydroneopterin 3'-triphosphate => 6-Pyruvoyltetrahydropterin. 7,8-Dihydroneopterin 3'-triphosphate <=> 6-Pyruvoyltetrahydropterin + Triphosphate (R04286, EC 4.2.3.12). Catalysed by 6-pyruvoyltetrahydropterin/6-carboxytetrahydropterin synthase: Smlt0601.
* 7,8-Dihydroneopterin => 7,8-Dihydroxanthopterin. 7,8-Dihydroneopterin + Oxygen <=> 7,8-Dihydroxanthopterin + Formate + Glycolaldehyde (R11037, EC 1.13.11.81). Catalysed by 7,8-dihydroneopterin aldolase/epimerase/oxygenase: folB.
* 7,8-Dihydroneopterin <=> 7,8-Dihydromonapterin (R11073, EC 5.1.99.8). Catalysed by 7,8-dihydroneopterin aldolase/epimerase/oxygenase: folB.
* Dihydrofolate <=> Folate. Dihydrofolate + NAD+ <=> Folate + NADH + H+ (R02235, EC 1.5.1.3). Catalysed by dihydrofolate reductase: folA.
* Folate => Tetrahydrofolate. Tetrahydrofolate + 2 NAD+ <=> Folate + 2 NADH + 2 H+ (R00937, EC 1.5.1.3). Catalysed by dihydrofolate reductase: folA.
* Tetrahydrofolate <=> THF-L-glutamate. ATP + Tetrahydrofolate + L-Glutamate <=> ADP + Orthophosphate + THF-L-glutamate (R00942, EC 6.3.2.17). Catalysed by dihydrofolate synthase / folylpolyglutamate synthase: folC.
* Folate => Tetrahydrofolate. Tetrahydrofolate + 2 NADP+ <=> Folate + 2 NADPH + 2 H+ (R00940, EC 1.5.1.3). Catalysed by dihydrofolate reductase: folA.
* Dihydrofolate <=> Folate. Dihydrofolate + NADP+ <=> Folate + NADPH + H+ (R02236, EC 1.5.1.3). Catalysed by dihydrofolate reductase: folA.
* Tetrahydrobiopterin => 4a-Hydroxytetrahydrobiopterin. L-Phenylalanine + Tetrahydrobiopterin + Oxygen <=> L-Tyrosine + 4a-Hydroxytetrahydrobiopterin (R07211, EC 1.14.16.1). Catalysed by phenylalanine-4-hydroxylase: phhA (Smlt0077).
* 4a-Hydroxytetrahydrobiopterin => Dihydrobiopterin. 4a-Hydroxytetrahydrobiopterin <=> Dihydrobiopterin + H2O (R04734, EC 4.2.1.96). Catalysed by 4a-hydroxytetrahydrobiopterin dehydratase: moaB3 (Smlt3243).
* 7,8-Dihydrobiopterin => Tetrahydrobiopterin. Tetrahydrobiopterin + NADP+ <=> 7,8-Dihydrobiopterin + NADPH + H+ (R11765, EC 1.5.1.3, 1.5.1.33). Catalysed by dihydrofolate reductase: folA; pteridine reductase: Smlt4030.
* Molybdoenzyme molybdenum cofactor => Guanylyl molybdenum cofactor. Molybdoenzyme molybdenum cofactor + GTP <=> Guanylyl molybdenum cofactor + Diphosphate (R11581, EC 2.7.7.77). Catalysed by molybdenum cofactor guanylyltransferase: mobA (Smlt2777).
* Molybdoenzyme molybdenum cofactor => Cytidylyl molybdenum cofactor. Molybdoenzyme molybdenum cofactor + CTP <=> Cytidylyl molybdenum cofactor + Diphosphate (R11582, EC 2.7.7.76). Catalysed by molybdenum cofactor cytidylyltransferase: Smlt2501.
* Biopterin => Tetrahydrobiopterin. Tetrahydrobiopterin + 2 NADP+ <=> Biopterin + 2 NADPH + 2 H+ (R01812, EC 1.5.1.33). Catalysed by pteridine reductase: Smlt4030.
* Biopterin => 7,8-Dihydrobiopterin. 7,8-Dihydrobiopterin + NADP+ <=> Biopterin + NADPH + H+ (R12644, EC 1.5.1.33). Catalysed by pteridine reductase: Smlt4030.
* Chorismate => 4-Amino-4-deoxychorismate. Chorismate + 2 L-Glutamine + H2O <=> 4-Amino-4-deoxychorismate + 2 L-Glutamate + Ammonia (R12939, EC 2.6.1.123). Catalysed by 4-amino-4-deoxychorismate synthase (2-amino-4-deoxychorismate-forming) component I: Smlt1032.
* THF-polyglutamate <=> THF-polyglutamate. ATP + THF-polyglutamate(n) + L-Glutamate <=> ADP + Orthophosphate + THF-polyglutamate(n+1) (R04241, EC 6.3.2.17). Catalysed by dihydrofolate synthase / folylpolyglutamate synthase: folC.

Compounds on the reference map, across all species
GTP; Tetrahydrofolate; 5-Phospho-alpha-D-ribose 1-diphosphate; 4-Hydroxybenzoate; Chorismate; Glycolaldehyde; Dihydrobiopterin; Tetrahydrobiopterin; Dihydrofolate; Folate; 4-Aminobenzoate; Sepiapterin; Dihydropteroate; 5,6,7,8-Tetrahydromethanopterin; 6-(Hydroxymethyl)-7,8-dihydropterin; 2,5-Diamino-6-(5-phospho-D-ribosylamino)pyrimidin-4(3H)-one; Pyrimidodiazepine; 7,8-Dihydrobiopterin; THF-polyglutamate; 6-Pyruvoyltetrahydropterin; 6-Lactoyl-5,6,7,8-tetrahydropterin; 6-Hydroxymethyl-7,8-dihydropterin diphosphate; 7,8-Dihydroneopterin; 7,8-Dihydroneopterin 3'-triphosphate; Formamidopyrimidine nucleoside triphosphate; 2,5-Diaminopyrimidine nucleoside triphosphate; Molybdopterin; Dihydroneopterin phosphate; Neopterin; 7,8-Dihydromethanopterin; 2,5-Diamino-6-(5'-triphosphoryl-3',4'-trihydroxy-2'-oxopentyl)-amino-4-oxopyrimidine; Biopterin; THF-L-glutamate; 4-Amino-4-deoxychorismate; 4a-Hydroxytetrahydrobiopterin; 7-Cyano-7-carbaguanine; 7-Aminomethyl-7-carbaguanine; Molybdoenzyme molybdenum cofactor; Precursor Z; Tetrahydrosarcinapterin; Adenylated molybdopterin; Guanylyl molybdenum cofactor; 6-Carboxy-5,6,7,8-tetrahydropterin; 7-Carboxy-7-carbaguanine; L-threo-Tetrahydrobiopterin; 4-(beta-D-Ribofuranosyl)aniline 5'-phosphate; N-[(7,8-Dihydropterin-6-yl)methyl]-4-(beta-D-ribofuranosyl)aniline 5'-phosphate; 7,8-Dihydroneopterin 2'-phosphate; 7,8-Dihydroneopterin 2',3'-cyclic phosphate; 5,6,7,8-Tetrahydromonapterin; 7,8-Dihydromonapterin; 7,8-Dihydroxanthopterin; 7,8-Dihydromonapterin 3'-triphosphate; 4-(beta-D-Ribofuranosyl)phenol 5'-phosphate; (8S)-3',8-Cyclo-7,8-dihydroguanosine 5'-triphosphate; Cytidylyl molybdenum cofactor; Thio-molybdenum cofactor; 6-(1'-Hydroxy-2'-oxopropyl)-tetrahydropterin

Modules complete in this genome
* Tetrahydrofolate biosynthesis, GTP => THF (M00126)
* PreQ1 biosynthesis, GTP => 7-Aminomethyl-7-deazaguanine (M00988)

Related pathways
* Purine metabolism; Benzoate degradation; Phenylalanine, tyrosine and tryptophan biosynthesis; One carbon pool by folate; Methane metabolism
